A KEGG organism pathway
Organism: Microbacterium jiangjiandongii (Prokaryotes > Bacteria > Actinomycetota > Microbacterium)
Derived from the reference map by orthology, which does not show that the pathway is active here.
Only part of this genome's gene assignments is listed here.

Reactions:
* Succinate <=> Fumarate. Quinone + Succinate <=> Hydroquinone + Fumarate (R02164, EC 1.3.5.1). Catalysed by succinate dehydrogenase flavoprotein subunit: sdhA (QNO14_03035); succinate dehydrogenase cytochrome b subunit: sdhC (QNO14_03045).
* Pyruvate => Oxaloacetate. ATP + Pyruvate + HCO3- <=> ADP + Orthophosphate + Oxaloacetate (R00344, EC 6.4.1.1). Catalysed by pyruvate carboxylase: QNO14_05160.
* Succinate => Succinyl-CoA. ATP + Succinate + CoA <=> ADP + Orthophosphate + Succinyl-CoA (R00405, EC 6.2.1.5). Catalysed by succinyl-CoA synthetase alpha subunit: sucD (QNO14_02720); succinyl-CoA synthetase beta subunit: sucC (QNO14_02715).
* Isocitrate => cis-Aconitate. Isocitrate <=> cis-Aconitate + H2O (R01900, EC 4.2.1.3). Catalysed by aconitate hydratase A / 2-methylisocitrate dehydratase: acnA (QNO14_06515).
* cis-Aconitate => Citrate. Citrate <=> cis-Aconitate + H2O (R01325, EC 4.2.1.3). Catalysed by aconitate hydratase A / 2-methylisocitrate dehydratase: acnA.
* Acetyl-CoA <=> Acetyl phosphate. Acetyl-CoA + Orthophosphate <=> CoA + Acetyl phosphate (R00230, EC 2.3.1.8). Catalysed by phosphate acetyltransferase: pta (QNO14_11045).
* Acetate => Acetyl-CoA. ATP + Acetate + CoA <=> AMP + Diphosphate + Acetyl-CoA (R00235, EC 6.2.1.1). Catalysed by acetyl-CoA synthetase: acs (QNO14_10930).

The pathway described above: Carbon fixation pathways in prokaryotes - Microbacterium jiangjiandongii
KEGG pathway mji00720
Class: Metabolism > Energy metabolism

Modules complete in this genome:
* Phosphate acetyltransferase-acetate kinase pathway, acetyl-CoA => acetate (M00579)
